One subsystem of EMBL GEMs Limnohabitans planktonicus II D5, a genome-scale metabolic model of Limnohabitans planktonicus II D5: 4 reactions and 3 genes.
The model file names no subsystems; reactions are grouped by the subsystem or pathway that their identifiers have in BiGG, VMH, KEGG or MetaCyc, so a group may be only a fragment of its pathway.

1. Quinon:iron(III) oxidoreductase
   2 Fe3+ [extracellular space] + Ubiquinol [cytosol] → 2 Fe2+ [extracellular space] + 2 H+ [extracellular space] + Ubiquinone [cytosol]

2. Ferredoxin NADPH linked hydrogenase
   2 H2 + NADP+ + Ferredoxin (oxidized form 4:2) ⇌ 3 H+ + NADPH + Ferredoxin (reduced form 4:2)  (cytosol)

3. NADH dehydrogenase
   3 H+ [cytosol] + NADH [cytosol] + Ubiquinone [cytosol] → NAD+ [cytosol] + 2 H+ [extracellular space] + Ubiquinol [cytosol]
   Genes: WP_053175863.1 or WP_083451349.1

4. Succinate dehydrogenase cytochrome b
   FADH2 + Ubiquinone → FAD + Ubiquinol  (cytosol)
   Genes: WP_053169319.1

Subsystem: Energy Metabolism